(R)-pantothenate biosynthesis in Salipiger pallidus

Class: Cofactor biosynthesis. Proteins placed by automatic annotation (unreviewed entries).

Sub-pathway: (R)-pantoate from 3-methyl-2-oxobutanoate
Step 1 of 2: 3-methyl-2-oxobutanoate hydroxymethyltransferase (EC 2.1.2.11). Genes: panB (GCM10011415_32960, A0A8J2ZLV4)
  (6R)-5,10-methylene-5,6,7,8-tetrahydrofolate + 3-methyl-2-oxobutanoate + H2O = 2-dehydropantoate + (6S)-5,6,7,8-tetrahydrofolate [RHEA:11824]
Step 2 of 2: 2-dehydropantoate 2-reductase (EC 1.1.1.169). Genes: GCM10011415_30500 (A0A8J2ZLZ8)
  (R)-pantoate + NADP(+) = 2-dehydropantoate + NADPH + H(+) [RHEA:16233]

Sub-pathway: (R)-pantothenate from (R)-pantoate and beta-alanine
Step 1 of 1: pantoate--beta-alanine ligase (AMP-forming) (EC 6.3.2.1). Genes: panC (GCM10011415_32950, A0A8J2ZLW4)
  (R)-pantoate + beta-alanine + ATP = (R)-pantothenate + AMP + diphosphate + H(+) [RHEA:10912]
